Organism: Candidate division WOR-3 bacterium, genome GCA_020341755.1 (Other_Bacteria); 5 of 13 orthologous groups of one pathway present.

- PanB, Ketopantoate hydroxymethyltransferase (COG0413; EC 2.1.2.11): JSW02_00305 (UCC12010.1, 263 aa)
  (6R)-5,10-methylene-5,6,7,8-tetrahydrofolate + 3-methyl-2-oxobutanoate + H2O = 2-dehydropantoate + (6S)-5,6,7,8-tetrahydrofolate
- PanC, Pantothenate synthetase (pantoate--beta-alanine ligase, AMP-forming) (COG0414; EC 6.3.2.1): JSW02_07595 (UCC11211.1, 278 aa)
  (R)-pantoate + beta-alanine + ATP = (R)-pantothenate + AMP + diphosphate + H(+)
- CoaBC, Phosphopantothenoylcysteine synthetase (COG0452; EC 4.1.1.36;EC 6.3.2.5): JSW02_00655 (UCC12074.1, 388 aa)
  N-[(R)-4-phosphopantothenoyl]-L-cysteine + H(+) = (R)-4'-phosphopantetheine + CO2; (R)-4'-phosphopantothenate + L-cysteine + CTP = N-[(R)-4-phosphopantothenoyl]-L-cysteine + CMP + diphosphate + H(+)
- CoaD, Phosphopantetheine adenylyltransferase (COG0669; EC 2.7.7.3): JSW02_00145 (UCC11978.1, 160 aa)
  (R)-4'-phosphopantetheine + ATP + H(+) = 3'-dephospho-CoA + diphosphate
- CoaE, Dephospho-CoA kinase (COG0237; EC 2.7.1.24): JSW02_01240 (UCC12189.1, 190 aa)
  3'-dephospho-CoA + ATP = ADP + CoA + H(+)
Not found in this genome: PanE (COG1893), PanD (COG0853), GadA (COG0076), aPPS (COG1701), CoaA (COG1072), PanK (COG5146), PoK (COG1829), CAB4 (COG1019)

Pathway or system: Pantothenate/CoA biosynthesis.
